Spliceosome - Eucalyptus grandis (rose gum)
KEGG pathway egr03040
Organism: Eucalyptus grandis (rose gum) (Eukaryotes > Plants > Eudicots > Myrtle family)
Derived from the reference map by orthology, which does not show that the pathway is active here.
Class: Genetic Information Processing > Transcription

After transcription, eukaryotic mRNA precursors contain protein-coding exons and noncoding introns. In the following splicing, introns are excised and exons are joined by a macromolecular complex, the spliceosome. The standard spliceosome is made up of five small nuclear ribonucleoproteins (snRNPs), U1, U2, U4, U5, and U6 snRNPs, and several spliceosome-associated proteins (SAPs). Spliceosomes are not a simple stable complex, but a dynamic family of particles that assemble on the mRNA precursor and help fold it into a conformation that allows transesterification to proceed. Various spliceosome forms (e.g. A-, B- and C-complexes) have been identified.

Genes:
  120291008: U1 spliceosomal RNA [K14276]
  120287908: U1 spliceosomal RNA [K14276]
  120287906: U1 spliceosomal RNA [K14276]
  120290999: U1 spliceosomal RNA [K14276]
  120290994: U1 spliceosomal RNA [K14276]
  120294172: U1 spliceosomal RNA [K14276]
  120287913: U2 spliceosomal RNA [K14277]
  120287915: U2 spliceosomal RNA [K14277]
  120288613: U2 spliceosomal RNA [K14277]
  120294176: U4 spliceosomal RNA [K14278]
  120289272: U4 spliceosomal RNA [K14278]
  120289271: U4 spliceosomal RNA [K14278]
  120294175: U4 spliceosomal RNA [K14278]
  120289274: U5 spliceosomal RNA [K14279]
  120287926: U6 spliceosomal RNA [K14280]
  120295178: U6 spliceosomal RNA [K14280]
  104415482: DEAD-box ATP-dependent RNA helicase 42 [K12811; EC 5.6.2.7]
  104437679: DEAD-box ATP-dependent RNA helicase 15 [K12812; EC 5.6.2.7]
  104437040: DEAD-box ATP-dependent RNA helicase 15 isoform X1 [K12812; EC 5.6.2.7]
  104427719: pre-mRNA-splicing factor ATP-dependent RNA helicase DEAH1 [K12813; EC 5.6.2.6]
  104415694: pre-mRNA-splicing factor ATP-dependent RNA helicase DEAH7 isoform X1 [K12815; EC 5.6.2.6]
  104433544: pre-mRNA-processing factor 17 isoform X1 [K12816]
  104426662: pre-mRNA-splicing factor 18 [K12817]
  104415701: probable pre-mRNA-splicing factor ATP-dependent RNA helicase DEAH4 [K12818; EC 5.6.2.6]
  104417780: ATP-dependent RNA helicase DEAH11, chloroplastic [K12818; EC 5.6.2.6]
  104450648: probable pre-mRNA-splicing factor ATP-dependent RNA helicase DEAH5 [K12818; EC 5.6.2.6]
  104453887: pre-mRNA-splicing factor ATP-dependent RNA helicase DEAH10 [K12818; EC 5.6.2.6]
  104432915: pre-mRNA-splicing factor SLU7-A [K12819]
  104427996: pre-mRNA-splicing factor SLU7-A [K12819]
  104414488: pre-mRNA-splicing factor SLU7-like isoform X1 [K12819]
  104456629: probable pre-mRNA-splicing factor ATP-dependent RNA helicase DEAH2 isoform X1 [K12820; EC 5.6.2.6]
  104428006: LOW QUALITY PROTEIN: small nuclear ribonucleoprotein-associated protein B' [K11086]
  104426674: small nuclear ribonucleoprotein SmD1a [K11087]
  120289423: LOW QUALITY PROTEIN: small nuclear ribonucleoprotein SmD1a-like [K11087]
  104456752: small nuclear ribonucleoprotein Sm D2 [K11096]
  104438434: small nuclear ribonucleoprotein SmD3b [K11088]
  104431046: small nuclear ribonucleoprotein E-like [K11097]
  104435957: probable small nuclear ribonucleoprotein F [K11098]
  104432953: probable small nuclear ribonucleoprotein G [K11099]
  104456869: U1 small nuclear ribonucleoprotein 70 kDa [K11093]
  104426774: U1 small nuclear ribonucleoprotein A [K11091]
  104436090: U1 small nuclear ribonucleoprotein C [K11095]
  104433094: U1 small nuclear ribonucleoprotein C [K11095]
  104449240: pre-mRNA-processing protein 40A [K12821]
  104453058: pre-mRNA-processing protein 40A [K12821]
  104433547: RNA-binding protein 25 isoform X1 [K12822]
  104417768: DEAD-box ATP-dependent RNA helicase 20 isoform X1 [K12823; EC 5.6.2.7]
  104432609: DEAD-box ATP-dependent RNA helicase 46 [K12823; EC 5.6.2.7]
  104423028: DEAD-box ATP-dependent RNA helicase 20 [K12823; EC 5.6.2.7]
  104419243: DEAD-box ATP-dependent RNA helicase 14 isoform X2 [K12823; EC 5.6.2.7]
  104453997: LOW QUALITY PROTEIN: pre-mRNA-processing protein 40C [K12824]
  104432617: transcription initiation factor TFIID subunit 15b isoform X1 [K13098]
  104422232: U2 small nuclear ribonucleoprotein A' [K11092]
  104434126: U2 small nuclear ribonucleoprotein B'' [K11094]
  104421588: probable splicing factor 3A subunit 1 [K12825]
  104425946: LOW QUALITY PROTEIN: splicing factor 3A subunit 2 [K12826]
  120291108: splicing factor 3A subunit 2-like [K12826]
  104437831: splicing factor SF3a60 homolog [K12827]
  104419891: splicing factor 3B subunit 1 [K12828]
  104441040: splicing factor 3B subunit 2 [K12829]
  104425527: uncharacterized protein LOC104425527 [K12830]
  104421851: spliceosome-associated protein 130 A [K12830]
  104414322: splicing factor 3B subunit 4 [K12831]
  104449795: RNA-binding protein 7 [K12831]
  104445833: uncharacterized protein At4g14342 [K12832]
  104433888: splicing factor 3B subunit 6-like protein [K12833]
  104432637: PHD finger-like domain-containing protein 5A [K12834]
  104422372: PHD finger-like domain-containing protein 5A [K12834]
  104456676: DEAD-box ATP-dependent RNA helicase 24 [K12835; EC 5.6.2.7]
  104434017: splicing factor U2af small subunit B [K12836]
  104425673: splicing factor U2af small subunit B isoform X1 [K12836]
  104450357: splicing factor U2af small subunit B [K12836]
  104414451: uncharacterized protein LOC104414451 isoform X1 [K12837]
  104419763: splicing factor U2af large subunit A isoform X1 [K12837]
  104420030: survival of motor neuron-related-splicing factor 30 isoform X1 [K12839]
  104440711: LOW QUALITY PROTEIN: DNA-damage-repair/toleration protein DRT111, chloroplastic [K12840]
  104438412: LOW QUALITY PROTEIN: protein RRC1 [K12842]
  104426693: sm-like protein LSM2 [K12621]
  104449601: sm-like protein LSM3B [K12622]
  104426751: probable U6 snRNA-associated Sm-like protein LSm4 [K12623]
  104414977: sm-like protein LSM5 isoform X1 [K12624]
  104453287: sm-like protein LSM36B [K12625]
  104453285: sm-like protein LSM36B [K12625]
  104453291: sm-like protein LSM36B [K12625]
  104440627: sm-like protein LSM36B [K12625]
  104425185: sm-like protein LSM7 [K12626]
  104432840: sm-like protein LSM8 [K12627]
  104448228: sm-like protein LSM8 isoform X2 [K12627]
  104454157: protein RDM16 [K12843]
  104444579: U4/U6 small nuclear ribonucleoprotein PRP4-like protein [K12662]
  104454526: peptidyl-prolyl cis-trans isomerase CYP22 [K09567; EC 5.2.1.8]
  104414231: U4/U6 small nuclear ribonucleoprotein Prp31 homolog [K12844]
  104438520: NHP2-like protein 1 [K12845]
  104436675: NHP2-like protein 1 [K12845]
  120291690: NHP2-like protein 1 [K12845]
  104414664: U4/U6.U5 tri-snRNP-associated protein 2 [K12847]
  104423204: SART-1 family protein DOT2 [K11984]
  104429566: LOW QUALITY PROTEIN: SART-1 family protein DOT2-like [K11984]
  104414661: zinc finger matrin-type protein 2 [K12848]
  104414642: pre-mRNA-splicing factor 38 [K12849]
  104422193: pre-mRNA splicing factor SR-like 1 isoform X1 [K12850]
  104438440: 110 kDa U5 small nuclear ribonucleoprotein component CLO [K12852]
  104448968: DExH-box ATP-dependent RNA helicase DExH12 [K12854; EC 5.6.2.6]
  104424888: LOW QUALITY PROTEIN: protein STABILIZED1 [K12855]
  104450569: pre-mRNA-processing-splicing factor 8A [K12856]
  104450609: pre-mRNA-processing-splicing factor 8A [K12856]
  104428012: U5 small nuclear ribonucleoprotein 40 kDa protein [K12857]
  104453573: DEAD-box ATP-dependent RNA helicase 21 [K12858; EC 5.6.2.7]
  104454012: thioredoxin-like protein YLS8 isoform X1 [K12859]
  104414429: pre-mRNA-processing factor 19 homolog 1 isoform X1 [K10599; EC 2.3.2.27]
  104428216: cell division cycle 5-like protein isoform X1 [K12860]
  104422015: pre-mRNA-splicing factor SPF27 homolog [K12861]
  104415153: protein pleiotropic regulatory locus 1 [K12862]
  104449103: protein CWC15 homolog [K12863]
  104449773: beta-catenin-like protein 1 [K12864]
  104420006: stromal 70 kDa heat shock-related protein, chloroplastic [K03283]
  104420897: heat shock cognate 70 kDa protein 2 [K03283]
  104420900: heat shock cognate 70 kDa protein 2 [K03283]
  104450645: heat shock 70 kDa protein [K03283]
  104450646: heat shock 70 kDa protein-like [K03283]
  104423239: heat shock 70 kDa protein [K03283]
  104452509: stromal 70 kDa heat shock-related protein, chloroplastic [K03283]
  104445208: LOW QUALITY PROTEIN: heat shock cognate 70 kDa protein 2 [K03283]
  104430869: heat shock 70 kDa protein 4 [K03283]
  120296392: stromal 70 kDa heat shock-related protein, chloroplastic-like [K03283]
  104443686: uncharacterized protein LOC104443686 isoform X1 [K12865]
  104438239: SNW/SKI-interacting protein [K06063]
  104445353: LOW QUALITY PROTEIN: pre-mRNA-splicing factor SYF1 [K12867]
  120293536: pre-mRNA-splicing factor SYF1-like [K12867]
  104418958: pre-mRNA-splicing factor syf2 [K12868]
  104443094: crooked neck-like protein 1 [K12869]
  104435892: pre-mRNA-splicing factor ISY1 homolog [K12870]
  104426049: peptidyl-prolyl cis-trans isomerase CYP18-2 [K12733; EC 5.2.1.8]
  104456438: coiled-coil domain-containing protein 12 [K12871]
  120286731: coiled-coil domain-containing protein 12-like [K12871]
  104430071: zinc finger CCCH domain-containing protein 40 [K12872]
  104438285: protein BUD31 homolog 2 [K12873]
  104454558: RNA helicase aquarius [K12874]
  104418232: apoptotic chromatin condensation inducer in the nucleus [K12875]
  104421593: eukaryotic initiation factor 4A-3 [K13025; EC 5.6.2.7]
  104444203: LOW QUALITY PROTEIN: eukaryotic initiation factor 4A-3 [K13025; EC 5.6.2.7]
  104444206: LOW QUALITY PROTEIN: eukaryotic initiation factor 4A-III homolog B [K13025; EC 5.6.2.7]
  108954036: eukaryotic initiation factor 4A-3-like [K13025; EC 5.6.2.7]
  120293422: eukaryotic initiation factor 4A-3-like isoform X1 [K13025; EC 5.6.2.7]
  104421496: RNA-binding protein Y14 [K12876]
  104441364: protein mago nashi homolog [K12877]
  104445651: THO complex subunit 1 [K12878]
  104433054: LOW QUALITY PROTEIN: THO complex subunit 2 [K12879]
  104449080: THO complex subunit 3 [K12880]
  104432755: THO complex subunit 4A [K12881]
  104455868: THO complex subunit 4B [K12881]
  104422162: THO complex subunit 4D isoform X1 [K12881]
  104433862: nuclear cap-binding protein subunit 1 [K12882]
  104424939: nuclear cap-binding protein subunit 2 [K12883]
  104433917: UBP1-associated protein 2B [K12741]
  104450080: LOW QUALITY PROTEIN: UBP1-associated protein 2C [K12741]
  104423013: heterogeneous nuclear ribonucleoprotein 1 [K12741]
  104449107: heterogeneous nuclear ribonucleoprotein 1 [K12741]
  104448673: UBP1-associated protein 2B [K12741]
  104454343: UBP1-associated protein 2C [K12741]
  104448524: UBP1-associated protein 2C [K12741]
  104419421: glycine-rich RNA-binding protein 4, mitochondrial [K12741]
  104418214: UBP1-associated proteins 1A [K12741]
  120289019: UBP1-associated protein 2B-like [K12741]
  104427519: uncharacterized protein LOC104427519 [K12741]
  104455767: LOW QUALITY PROTEIN: serine/arginine-rich splicing factor SR34A [K12890]
  104432282: serine/arginine-rich splicing factor SR30 isoform X1 [K12890]
  104415603: serine/arginine-rich splicing factor SR30 isoform X1 [K12890]
  104452810: serine/arginine-rich splicing factor SC35 isoform X2 [K12891]
  104451254: serine/arginine-rich splicing factor SC35-like [K12891]
  104447940: serine/arginine-rich splicing factor SC35 [K12891]
  104430940: serine/arginine-rich splicing factor SC35-like [K12891]
  120291124: serine/arginine-rich splicing factor SC35-like [K12891]
  120294241: uncharacterized protein LOC120294241 [K12891]
  104442058: serine/arginine-rich splicing factor RS41 isoform X1 [K12893]
  104443343: serine/arginine-rich splicing factor RS31 [K12893]
  104442193: serine/arginine-rich splicing factor RS31 isoform X1 [K12893]
  104424389: serine/arginine-rich splicing factor RS40 isoform X1 [K12893]
  104437183: LOW QUALITY PROTEIN: serine/arginine-rich splicing factor RSZ21A [K12896]
  104454166: serine/arginine-rich splicing factor RS2Z33 isoform X1 [K12896]
  104414414: serine/arginine-rich splicing factor RSZ22 [K12896]
  120292159: serine/arginine-rich splicing factor RSZ22-like [K12896]
  104422807: serine/arginine-rich splicing factor SR45a [K12897]
  104443828: serine/arginine-rich splicing factor SR45a isoform X1 [K12897]
  104446254: LOW QUALITY PROTEIN: serine/arginine-rich SC35-like splicing factor SCL33 [K12900]
  104422313: serine/arginine-rich SC35-like splicing factor SCL33 isoform X1 [K12900]
  104420880: serine/arginine-rich SC35-like splicing factor SCL30 isoform X2 [K12900]
  104429319: LOW QUALITY PROTEIN: serine/arginine-rich SC35-like splicing factor SCL33 [K12900]
  104434707: serine/arginine-rich SC35-like splicing factor SCL28 [K12900]
  120294877: serine/arginine-rich SC35-like splicing factor SCL33 [K12900]
